# TRANSCRIPTION_FACTOR_G2-LIKE

Organism: Theobroma cacao
Source: PlantGSEA

Transcription related

Genes (39):
Thecc1EG042463, Thecc1EG008193, Thecc1EG011693, Thecc1EG001726, Thecc1EG037970, Thecc1EG020332, Thecc1EG027630, Thecc1EG045790, Thecc1EG033940, Thecc1EG030480, Thecc1EG016589, Thecc1EG002071, Thecc1EG003939, Thecc1EG030479, Thecc1EG041791, Thecc1EG013117, Thecc1EG024886, Thecc1EG011166, Thecc1EG030248, Thecc1EG026448, Thecc1EG000558, Thecc1EG029684, Thecc1EG021688, Thecc1EG016792, Thecc1EG006998,
Thecc1EG039819, Thecc1EG033672, Thecc1EG019003, Thecc1EG016647, Thecc1EG019009, Thecc1EG021300, Thecc1EG002514, Thecc1EG026171, Thecc1EG011857, Thecc1EG001942, Thecc1EG024878, Thecc1EG021628, Thecc1EG042189, Thecc1EG046366
